Organism: Cottoperca gobio. Proteins placed by automatic annotation (unreviewed entries).

Sub-pathway: acetoacetyl-CoA from succinyl-CoA
Step 1 of 1: 3-oxoacid CoA-transferase (EC 2.8.3.5). Genes: oxct1a (A0A6J2Q9H8)
  a 3-oxo acid + succinyl-CoA = a 3-oxoacyl-CoA + succinate [RHEA:24564]
  acetoacetate + succinyl-CoA = acetoacetyl-CoA + succinate [RHEA:25480]

Pathway: succinyl-CoA degradation (ketone metabolism) in Cottoperca gobio.
